Organism: Maribacter ulvicola. Proteins placed by automatic annotation (unreviewed entries).

Sub-pathway: UDP from UMP (UMPK route)
Step 1 of 1: UMP kinase (EC 2.7.4.22). Genes: pyrH (SAMN05421797_1011102, A0A1N6R1C3)
  UMP + ATP = UDP + ADP [RHEA:24400]

Sub-pathway: CTP from UDP
Step 2 of 2: CTP synthase (glutamine hydrolyzing) (EC 6.3.4.2). Genes: pyrG (SAMN05421797_105166, A0A1N6XL37)
  UTP + L-glutamine + ATP + H2O = CTP + L-glutamate + ADP + phosphate + 2 H(+) [RHEA:26426]
  L-glutamine + H2O = L-glutamate + NH4(+) [RHEA:15889]
  UTP + NH4(+) + ATP = CTP + ADP + phosphate + 2 H(+) [RHEA:16597]

Pathway: CTP biosynthesis via de novo pathway (pyrimidine metabolism) in Maribacter ulvicola.
